Redox homeostasis > thiol-based redox regulation > thioredoxin reductase activities > ferredoxin-dependent thioredoxin reductase (FTR) complex > subunit alpha
Tarenaya hassleriana, MapMan bin assignment (PLAZA 5.0)

Identifier: 10.4.1.2.1
Parent bin: Redox homeostasis > thiol-based redox regulation > thioredoxin reductase activities > ferredoxin-dependent thioredoxin reductase (FTR) complex

Genes assigned to this bin (2):
- THA.LOC104819368
- THA.LOC104800596
